L-homocysteine biosynthesis in Corynebacterium aquilae DSM 44791

Class: Amino-acid biosynthesis. Proteins placed by automatic annotation (unreviewed entries).

Sub-pathway: L-homocysteine from S-adenosyl-L-homocysteine
Step 1 of 1: adenosylhomocysteinase (EC 3.13.2.1). Genes: ahcY (CAQU_02885, A0A1L7CE91)
  S-adenosyl-L-homocysteine + H2O = L-homocysteine + adenosine [RHEA:21708]
